A KEGG organism pathway
Organism: Podospora pseudopauciseta (Eukaryotes > Fungi > Ascomycetes > Sordariomycetes)
Genes are placed on KEGG's reference pathway by orthology. The organism may not use every step.
Only part of this genome's gene assignments is listed here.

Reaction sequence 1 (genes listed for only part of it):
(1) alpha-D-Glucose => alpha-D-Glucose 6-phosphate. ATP + alpha-D-Glucose <=> ADP + alpha-D-Glucose 6-phosphate (R01786, EC 2.7.1.1). Catalysed by hexokinase: hxk1 (QC763_106760), GLK1 (QC763_115110), NAG5 (QC763_408700).
(2) alpha-D-Glucose 6-phosphate <=> D-Fructose 6-phosphate (R13199, EC 5.3.1.9). Catalysed by glucose-6-phosphate isomerase: PGI1 (QC763_609140).
(3) D-Fructose 6-phosphate => D-Fructose 1,6-bisphosphate. ATP + D-Fructose 6-phosphate <=> ADP + D-Fructose 1,6-bisphosphate (R00756, EC 2.7.1.11). Catalysed by 6-phosphofructokinase 1: PFK1 (QC763_114910).
(4) D-Fructose 1,6-bisphosphate <=> Glycerone phosphate + D-Glyceraldehyde 3-phosphate. Reaction R01068.
(5) Glycerone phosphate <=> D-Glyceraldehyde 3-phosphate. Reaction R01015.
(6) D-Glyceraldehyde 3-phosphate <=> 3-Phospho-D-glyceroyl phosphate. Reaction R01061 or R01063.
(7) 3-Phospho-D-glyceroyl phosphate <=> 3-Phospho-D-glycerate. ATP + 3-Phospho-D-glycerate <=> ADP + 3-Phospho-D-glyceroyl phosphate (R01512, EC 2.7.2.3). Catalysed by phosphoglycerate kinase: PGK1 (QC763_610610).
(8) 3-Phospho-D-glycerate <=> 2-Phospho-D-glycerate. Reaction R01518.
(9) 2-Phospho-D-glycerate <=> Phosphoenolpyruvate. 2-Phospho-D-glycerate <=> Phosphoenolpyruvate + H2O (R00658, EC 4.2.1.11). Catalysed by enolase 1/2/3: ENO1 (QC763_110540).
(10) Phosphoenolpyruvate => Pyruvate. ATP + Pyruvate <=> ADP + Phosphoenolpyruvate (R00200, EC 2.7.1.40). Catalysed by pyruvate kinase: PYK1 (QC763_503960).

Reaction sequence 2 (genes listed for only part of it):
(1) Oxaloacetate => Phosphoenolpyruvate. ATP + Oxaloacetate <=> ADP + Phosphoenolpyruvate + CO2 (R00341, EC 4.1.1.49). Catalysed by phosphoenolpyruvate carboxykinase (ATP): PCK1 (QC763_403160).
(2) Phosphoenolpyruvate <=> 2-Phospho-D-glycerate. Reaction R00658 (ENO1), as in step 9 of reaction sequence 1.
(3) 2-Phospho-D-glycerate <=> 3-Phospho-D-glycerate. Reaction R01518.
(4) 3-Phospho-D-glycerate <=> 3-Phospho-D-glyceroyl phosphate. Reaction R01512 (PGK1), as in step 7 of reaction sequence 1.
(5) 3-Phospho-D-glyceroyl phosphate <=> D-Glyceraldehyde 3-phosphate. Reaction R01061 or R01063.
(6) D-Glyceraldehyde 3-phosphate <=> Glycerone phosphate. Reaction R01015.
(7) Glycerone phosphate + D-Glyceraldehyde 3-phosphate <=> D-Fructose 1,6-bisphosphate. Reaction R01068.
(8) D-Fructose 1,6-bisphosphate => D-Fructose 6-phosphate. D-Fructose 1,6-bisphosphate + H2O <=> D-Fructose 6-phosphate + Orthophosphate (R00762, EC 3.1.3.11). Catalysed by fructose-1,6-bisphosphatase I: FBP1 (QC763_409360).

Reaction sequence 3:
(1) Pyruvate + Thiamin diphosphate => 2-(alpha-Hydroxyethyl)thiamine diphosphate. Pyruvate + Thiamin diphosphate <=> 2-(alpha-Hydroxyethyl)thiamine diphosphate + CO2 (R00014, EC 1.2.4.1, 4.1.1.1). Catalysed by pyruvate dehydrogenase E1 component subunit alpha: PDA1 (QC763_710050); pyruvate dehydrogenase E1 component subunit beta: PDB1 (QC763_115800); pyruvate decarboxylase: QC763_500520, PDC1 (QC763_504580).
(2) 2-(alpha-Hydroxyethyl)thiamine diphosphate + Enzyme N6-(lipoyl)lysine <=> [Dihydrolipoyllysine-residue acetyltransferase] S-acetyldihydrolipoyllysine + Thiamin diphosphate (R03270, EC 1.2.4.1). Catalysed by pyruvate dehydrogenase E1 component subunit alpha: PDA1; pyruvate dehydrogenase E1 component subunit beta: PDB1.
(3) [Dihydrolipoyllysine-residue acetyltransferase] S-acetyldihydrolipoyllysine <=> Acetyl-CoA + Enzyme N6-(dihydrolipoyl)lysine. Acetyl-CoA + Enzyme N6-(dihydrolipoyl)lysine <=> CoA + [Dihydrolipoyllysine-residue acetyltransferase] S-acetyldihydrolipoyllysine (R02569, EC 2.3.1.12). Catalysed by pyruvate dehydrogenase E2 component (dihydrolipoyllysine-residue acetyltransferase): LAT1 (QC763_302310).
Alternative to steps 1-3: Pyruvate => Acetyl-CoA. Pyruvate + CoA + NAD+ <=> Acetyl-CoA + CO2 + NADH + H+ (R00209, EC 1.2.1.104). Catalysed by pyruvate dehydrogenase E1 component subunit alpha: PDA1; pyruvate dehydrogenase E1 component subunit beta: PDB1; dihydrolipoyl dehydrogenase: LPD1 (QC763_505810); pyruvate dehydrogenase E2 component (dihydrolipoyllysine-residue acetyltransferase): LAT1.
(4) Enzyme N6-(dihydrolipoyl)lysine <=> Enzyme N6-(lipoyl)lysine. Enzyme N6-(dihydrolipoyl)lysine + NAD+ <=> Enzyme N6-(lipoyl)lysine + NADH + H+ (R07618, EC 1.8.1.4). Catalysed by dihydrolipoyl dehydrogenase: LPD1.

Further reactions:
alpha-D-Glucose <=> beta-D-Glucose (R01602, EC 5.1.3.3). Catalysed by aldose 1-epimerase: QC763_501790.
beta-D-Glucose => beta-D-Glucose 6-phosphate. ATP + beta-D-Glucose <=> ADP + beta-D-Glucose 6-phosphate (R01600, EC 2.7.1.1). Catalysed by hexokinase: hxk1, GLK1, NAG5.
alpha-D-Glucose 6-phosphate <=> beta-D-Glucose 6-phosphate (R02739, EC 5.1.3.15, 5.3.1.9). Catalysed by glucose-6-phosphate 1-epimerase: QC763_103490; glucose-6-phosphate isomerase: PGI1.
alpha-D-Glucose 6-phosphate <=> beta-D-Fructose 6-phosphate (R02740, EC 5.3.1.9). Catalysed by glucose-6-phosphate isomerase: PGI1.
Pyruvate <=> Phosphoenolpyruvate. ATP + Pyruvate + H2O <=> AMP + Phosphoenolpyruvate + Orthophosphate (R00199, EC 2.7.9.2). Catalysed by pyruvate, water dikinase: QC763_0063060.
Acetate => Acetyl-CoA. ATP + Acetate + CoA <=> AMP + Diphosphate + Acetyl-CoA (R00235, EC 6.2.1.1). Catalysed by acetyl-CoA synthetase: ACS2 (QC763_307380).
2-(alpha-Hydroxyethyl)thiamine diphosphate => Acetaldehyde. Acetaldehyde + Thiamin diphosphate <=> 2-(alpha-Hydroxyethyl)thiamine diphosphate (R00755, EC 4.1.1.1). Catalysed by pyruvate decarboxylase: QC763_500520, PDC1.
(S)-Lactate <=> Pyruvate. (S)-Lactate + NAD+ <=> Pyruvate + NADH + H+ (R00703, EC 1.1.1.27). Catalysed by L-lactate dehydrogenase: QC763_0063050.
Ethanol <=> Acetaldehyde. Ethanol + NADP+ <=> Acetaldehyde + NADPH + H+ (R00746, EC 1.1.1.2). Catalysed by alcohol dehydrogenase (NADP+): QC763_311270.
Ethanol <=> Acetaldehyde. Ethanol + NAD+ <=> Acetaldehyde + NADH + H+ (R00754, EC 1.1.1.1). Catalysed by S-(hydroxymethyl)glutathione dehydrogenase / alcohol dehydrogenase: FDH1_1 (QC763_202190); alcohol dehydrogenase, propanol-preferring: ADH1_1 (QC763_122350), ADH1_2 (QC763_307460).
D-Glucose 1-phosphate <=> alpha-D-Glucose 6-phosphate (R00959, EC 5.4.2.2). Catalysed by phosphoglucomutase: PGM2 (QC763_114250).

Name of this pathway: Glycolysis / Gluconeogenesis - Podospora pseudopauciseta
KEGG pathway ppsp00010
Class: Metabolism > Carbohydrate metabolism

Glycolysis is the process of converting glucose into pyruvate and generating small amounts of ATP (energy) and NADH (reducing power). It is a central pathway that produces important precursor metabolites: six-carbon compounds of glucose-6P and fructose-6P and three-carbon compounds of glycerone-P, glyceraldehyde-3P, glycerate-3P, phosphoenolpyruvate, and pyruvate. Acetyl-CoA, another important precursor metabolite, is produced by oxidative decarboxylation of pyruvate. When the enzyme genes of this pathway are examined in completely sequenced genomes, the reaction steps of three-carbon compounds from glycerone-P to pyruvate form a conserved core module, which is found in almost all organisms and which sometimes contains operon structures in bacterial genomes. Gluconeogenesis is a synthesis pathway of glucose from noncarbohydrate precursors. It is essentially a reversal of glycolysis with minor variations of alternative paths.

Modules complete in this genome:
Glycolysis, core module involving three-carbon compounds (M00002)
Gluconeogenesis, oxaloacetate => fructose-6P (M00003)
Glycolysis (Embden-Meyerhof pathway), glucose => pyruvate (M00001)
Pyruvate oxidation, pyruvate => acetyl-CoA (M00307)
